Path2Models BMID000000140799: Glycerophospholipid metabolism
Organism: Arabidopsis thaliana
43 reactions and 71 genes.
The model assigns no subsystems; reactions are grouped by the KEGG pathway of their KEGG reaction, so a group may be only a fragment of its pathway. Arrows are two-way because the pipeline did not curate directions.

reaction | equation | compartment | EC | gene rule | PMID
MNXR8432_i: CDP-diacylglycerol:myo-inositol 3-phosphatidyltransferase | H(+) + CMP + a 1-phosphatidyl-1D-myo-inositol ⇌ myo-inositol + a CDP-diacylglycerol | intracellular | 2.7.8.11 | PIS1 [AT1G68000] or PIS2 [AT4G38570] | -
MNXR5890_i: CTP:phosphatidate cytidyltransferase | H(+) + diphosphate(3-) + a CDP-diacylglycerol ⇌ H(+) + a 1,2-diacylglycerol-3-phosphate + CTP(3-) | intracellular | 2.7.7.41 | CDS1 [AT1G62430] or CDS2 [AT4G22340] or AT4G26770 | -
MNXR4097_i: 1,2-diacyl-sn-glycerol 3-phosphate phosphohydrolase | 1,2-diacyl-sn-glycerol + phosphate ⇌ a 1,2-diacylglycerol-3-phosphate + H2O | intracellular | 3.1.3.4, 3.1.3.81 | PAH1 [AT3G09560] or PAH2 [AT5G42870] or DGK1 [AT5G07920] or DGK2 [AT5G63770] | -
MNXR7806_i: acyl-CoA:1-acyl-sn-glycerol-3-phosphate 2-O-acyltransferase | a 1,2-diacylglycerol-3-phosphate + CoA ⇌ 1-acyl-sn-glycerol 3-phosphate + acyl-CoA | intracellular | 2.3.1.51 | LPLAT1 [AT1G12640] or LPAT3 [AT1G51260] or LPLAT2 [AT1G63050] or LPAT4 [AT1G75020] or LPAT5 [AT3G18850] or SDP1-LIKE [AT3G57140] or LPAT2 [AT3G57650] or ATS2 [AT4G30580] or SDP1 [AT5G04040] | -
MNXR6027_i: acyl-CoA:sn-glycerol-3-phosphate 1-O-acyltransferase | CoA + 1-acyl-sn-glycerol 3-phosphate ⇌ acyl-CoA + sn-glycerol 3-phosphate(2-) | intracellular | 2.3.1.15 | GPAT4 [AT1G01610] or GPAT2 [AT1G02390] or GPAT1 [AT1G06520] or ATS1 [AT1G32200] or GPAT6 [AT2G38110] or GPAT5 [AT3G11430] or GPAT8 [AT4G00400] or GPAT3 [AT4G01950] or GPAT7 [AT5G06090] or GPAT9 [AT5G60620] | -
MNXR56278_i: Acyl-CoA:1-acyl-sn-glycero-3-phosphocholine O-acyltransferase | a 1,2-diacyl-sn-glycero-3-phosphocholine + CoA ⇌ acyl-CoA + 1-acylglycerophosphocholine | intracellular | 2.3.1.23, 2.3.1.51 | LPLAT1 [AT1G12640] or LPLAT2 [AT1G63050] or AT1G80950 or AT2G45670 | -
MNXR59236_i: Phosphatidylcholine 2-acylhydrolase | H(+) + fatty acid anion + 1-acylglycerophosphocholine ⇌ H(+) + a 1,2-diacyl-sn-glycero-3-phosphocholine + H2O | intracellular | 3.1.1.4 | PLA2-ALPHA [AT2G06925] or SDP1-LIKE [AT3G57140] or SDP1 [AT5G04040] | -
MNXR26277_i: Phosphatidylcholine cholinephosphohydrolase | H(+) + choline phosphate + 1,2-diacyl-sn-glycerol ⇌ a 1,2-diacyl-sn-glycero-3-phosphocholine + H2O | intracellular | 3.1.4.3 | NPC1 [AT1G07230] or NPC2 [AT2G26870] or NPC3 [AT3G03520] or NPC4 [AT3G03530] or NPC5 [AT3G03540] or NPC6 [AT3G48610] | -
MNXR56256_i: Phosphatidylcholine 1-acylhydrolase | H(+) + 2-acylglycerophosphocholine + fatty acid anion ⇌ H(+) + a 1,2-diacyl-sn-glycero-3-phosphocholine + H2O | intracellular | 3.1.1.32 | DAD1 [AT2G44810] | -
MNXR25497_i: Phosphatidylcholine phosphatidohydrolase | H(+) + a 1,2-diacylglycerol-3-phosphate + choline ⇌ a 1,2-diacyl-sn-glycero-3-phosphocholine + H2O | intracellular | 3.1.4.4 | PLDALPHA2 [AT1G52570] or PLDEPSILON [AT1G55180] or PLDBETA1 [AT2G42010] or PLDP2 [AT3G05630] or PLDALPHA1 [AT3G15730] or PLDP1 [AT3G16785] or PLDBETA2 [AT4G00240] or PLDGAMMA2 [AT4G11830] or PLDGAMMA3 [AT4G11840] or PLDGAMMA1 [AT4G11850] or PLDDELTA [AT4G35790] or PLDALPHA3 [AT5G25370] | -
MNXR56385_i: Acyl-CoA:1-acyl-sn-glycero-3-phosphoethanolamine O-acyltransferase | CoA + sn-glycero-3-phosphoethanolamine zwitterion ⇌ acyl-CoA + 1-acyl-sn-glycero-3-phosphoethanolamine | intracellular | 2.3.1.23, 2.3.1.51 | LPLAT1 [AT1G12640] or LPLAT2 [AT1G63050] | -
MNXR56216_i: Phosphatidylethanolamine 2-acylhydrolase | H2O + sn-glycero-3-phosphoethanolamine zwitterion ⇌ H(+) + fatty acid anion + 1-acyl-sn-glycero-3-phosphoethanolamine | intracellular | 3.1.1.4 | PLA2-ALPHA [AT2G06925] or SDP1-LIKE [AT3G57140] or SDP1 [AT5G04040] | -
MNXR59587_i: Phosphatidylserine 1-acylhydrolase | H2O + 3-sn-phosphatidyl-L-serine ⇌ 2-acyl-sn-glycero-3-phosphoserine + fatty acid anion | intracellular | 3.1.1.32 | DAD1 [AT2G44810] | -
MNXR56235_i: Phosphatidylethanolamine 1-acylhydrolase | H2O + sn-glycero-3-phosphoethanolamine zwitterion ⇌ H(+) + fatty acid anion + 2-acyl-sn-glycero-3-phosphoethanolamine | intracellular | 3.1.1.32 | DAD1 [AT2G44810] | -
MNXR5602_i: L-2-Lysophosphatidylethanolamine aldehydohydrolase | H2O + 2-acyl-sn-glycero-3-phosphoethanolamine ⇌ sn-glycero-3-phosphoethanolamine zwitterion + fatty acid anion | intracellular | 3.1.1.5 | AT5G20060 | -
MNXR56382_i: R02744 | H2O + 2-acylglycerophosphocholine ⇌ H(+) + L-alpha-glycerophosphocholine + fatty acid anion | intracellular | 3.1.1.5 | AT5G20060 | -
MNXR2802_i: sn-Glycero-3-phosphocholine glycerophosphohydrolase | H2O + L-alpha-glycerophosphocholine ⇌ H(+) + sn-glycerol 3-phosphate(2-) + choline | intracellular | 3.1.4.2, 3.1.4.46 | GDPD5 [AT1G74210] or GDPD6 [AT5G08030] | -
MNXR1153_i: ATP:choline phosphotransferase | H(+) + choline phosphate + ADP ⇌ ATP + choline | intracellular | 2.7.1.32 | AT1G74320 | -
MNXR1142_i: Phosphocholine phosphohydrolase | H2O + choline phosphate ⇌ phosphate + choline | intracellular | 2.7.7.15, 3.1.3.75 | AT1G74320 | -
MNXR59313_i: Phosphatidylglycerol cholinephosphohydrolase | H2O + sn-glycerol 3-phosphate(2-) ⇌ H(+) + 1,2-diacyl-sn-glycerol + sn-glycerol 3-phosphate(2-) | intracellular | 3.1.4.3 | NPC1 [AT1G07230] or NPC2 [AT2G26870] or NPC3 [AT3G03520] or NPC4 [AT3G03530] or NPC5 [AT3G03540] or NPC6 [AT3G48610] | -
MNXR1417_i: ATP:1,2-diacylglycerol 3-phosphotransferase | H(+) + a 1,2-diacylglycerol-3-phosphate + ADP ⇌ ATP + 1,2-diacyl-sn-glycerol | intracellular | 2.7.1.107 | DGK1 [AT5G07920] or DGK2 [AT5G63770] or PAH1 [AT3G09560] or PAH2 [AT5G42870] | -
MNXR56065_i: Phosphatidylethanolamine ethanolaminephosphohydrolase | H2O + sn-glycero-3-phosphoethanolamine zwitterion ⇌ phosphoethanolamine + 1,2-diacyl-sn-glycerol | intracellular | 3.1.4.3 | NPC1 [AT1G07230] or NPC2 [AT2G26870] or NPC3 [AT3G03520] or NPC4 [AT3G03530] or NPC5 [AT3G03540] or NPC6 [AT3G48610] | -
MNXR57117_i: CDPethanolamine:1,2-diacylglycerol ethanolaminephosphotransferase | H(+) + CMP + sn-glycero-3-phosphoethanolamine zwitterion ⇌ CDP-ethanolamine(1-) + 1,2-diacyl-sn-glycerol | intracellular | 2.7.8.1 | AAPT1 [AT1G13560] | -
MNXR61271_i: CTP:1,2-diacyl-sn-glycerol 3-phosphotransferase | H(+) + a 1,2-diacylglycerol-3-phosphate + CDP ⇌ 1,2-diacyl-sn-glycerol + CTP(3-) | intracellular | 2.7.1.174 | PAH1 [AT3G09560] or DGK1 [AT5G07920] or PAH2 [AT5G42870] or DGK2 [AT5G63770] | -
MNXR1143_i: CTP:choline-phosphate cytidylyltransferase | H(+) + choline phosphate + CTP(3-) ⇌ H(+) + diphosphate(3-) + CDP-choline(1-) | intracellular | 2.7.7.15 | CCT1 [AT2G32260] | -
MNXR4163_i: CTP:ethanolamine-phosphate cytidylyltransferase | H(+) + diphosphate(3-) + CDP-ethanolamine(1-) ⇌ H(+) + phosphoethanolamine + CTP(3-) | intracellular | 2.7.7.14 | PECT1 [AT2G38670] | -
MNXR1922_i: ATP:ethanolamine O-phosphotransferase | H(+) + phosphoethanolamine + ADP ⇌ ethanolamine + ATP | intracellular | 2.7.1.82 | AT1G74320 or emb1187 [AT2G26830] | -
MNXR57369_i: L-1-phosphatidylethanolamine:L-serine phosphatidyltransferase | ethanolamine + 3-sn-phosphatidyl-L-serine ⇌ sn-glycero-3-phosphoethanolamine zwitterion + L-serine | intracellular | 2.7.8.29 | PSS1 [AT1G15110] or PSD1 [AT4G16700] or PSD3 [AT4G25970] or PSD2 [AT5G57190] | -
MNXR56087_i: Phosphatidylethanolamine phosphatidohydrolase | H2O + sn-glycero-3-phosphoethanolamine zwitterion ⇌ a 1,2-diacylglycerol-3-phosphate + ethanolamine | intracellular | 3.1.4.4 | PLDALPHA2 [AT1G52570] or PLDEPSILON [AT1G55180] or PLDBETA1 [AT2G42010] or PLDP2 [AT3G05630] or PLDALPHA1 [AT3G15730] or PLDP1 [AT3G16785] or PLDBETA2 [AT4G00240] or PLDGAMMA2 [AT4G11830] or PLDGAMMA3 [AT4G11840] or PLDGAMMA1 [AT4G11850] or PLDDELTA [AT4G35790] or PLDALPHA3 [AT5G25370] | -
MNXR2803_i: sn-Glycero-3-phosphoethanolamine glycerophosphohydrolase | H2O + sn-glycero-3-phosphoethanolamine zwitterion ⇌ H(+) + ethanolamine + sn-glycerol 3-phosphate(2-) | intracellular | 3.1.4.2, 3.1.4.46 | GDPD5 [AT1G74210] or GDPD6 [AT5G08030] | -
MNXR2438_i: sn-Glycerol-3-phosphate:NAD+ 2-oxidoreductase | H(+) + NADH(2-) + glycerone phosphate ⇌ sn-glycerol 3-phosphate(2-) + NAD(+) | intracellular | 1.1.1.261, 1.1.1.8, 1.1.1.94 | GPDHp [AT5G40610] | -
MNXR55514_i: sn-Glycerol-3-phosphate:(acceptor) 2-oxidoreductase | H(+) + sn-glycerol 3-phosphate(2-) + FAD ⇌ H(+) + FADH2 + glycerone phosphate | intracellular | 1.1.5.3, 1.1.99.5 | SDP6 [AT3G10370] | -
MNXR1099_i: CDP-diacylglycerol:sn-glycerol-3-phosphate 3-phosphatidyltransferase | H(+) + CMP + 3-(3-sn-phosphatidyl)-sn-glycerol 1-phosphate ⇌ a CDP-diacylglycerol + sn-glycerol 3-phosphate(2-) | intracellular | 2.7.8.5 | PGP1 [AT2G39290] or PGPS2 [AT3G55030] | -
MNXR59314_i: CDP-diacylglycerol:phosphatidylglycerol 3-phosphatidyltransferase | H(+) + CMP + a cardiolipin ⇌ a CDP-diacylglycerol + sn-glycerol 3-phosphate(2-) | intracellular | 2.7.8.-, 2.7.8.5 | CLS [AT4G04870] | -
MNXR56282_i: R07390 | alditol + a cardiolipin ⇌ 2 sn-glycerol 3-phosphate(2-) | intracellular | 2.7.8.- | CLS [AT4G04870] | -
MNXR61016_i: acyl-CoA:1-acyl-sn-glycero-3-phosphoglycerol O-acyltransferase | CoA + sn-glycerol 3-phosphate(2-) ⇌ acyl-CoA + 1-acyl-sn-glycero-3-phosphoglycerol | intracellular | 2.3.1.-, 2.3.1.51 | LPLAT1 [AT1G12640] or LPLAT2 [AT1G63050] or LPAT4 [AT1G75020] or AT1G80950 or AT2G45670 or LPAT5 [AT3G18850] | -
MNXR61014_i: acyl-CoA:1-acyl-sn-glycero-3-phosphoinositol O-acyltransferase | CoA + a 1-phosphatidyl-1D-myo-inositol ⇌ acyl-CoA + 1-acylglycerophosphoinositol | intracellular | 2.3.1.-, 2.3.1.51 | LPLAT1 [AT1G12640] or LPAT3 [AT1G51260] or LPLAT2 [AT1G63050] or LPAT4 [AT1G75020] or LPAT5 [AT3G18850] or LPAT2 [AT3G57650] | -
MNXR61017_i: R09037 | CoA + a cardiolipin ⇌ a monolysocardiolipin + acyl-CoA | intracellular | 2.3.1.- | LPAT4 [AT1G75020] or At1g78690p [AT1G78690] or AT3G05510 or LPAT5 [AT3G18850] | -
MNXR61015_i: acyl-CoA:1-acyl-sn-glycero-3-phosphoserine O-acyltransferase | CoA + 3-sn-phosphatidyl-L-serine ⇌ 1-acyl-sn-glycero-3-phosphoserine + acyl-CoA | intracellular | 2.3.1.-, 2.3.1.51 | LPLAT1 [AT1G12640] or LPLAT2 [AT1G63050] | -
MNXR56304_i: Phsophatidyl-L-serine carboxy-lyase | H(+) + 3-sn-phosphatidyl-L-serine ⇌ CO(2) + sn-glycero-3-phosphoethanolamine zwitterion | intracellular | 4.1.1.65 | PSD1 [AT4G16700] or PSD3 [AT4G25970] or PSD2 [AT5G57190] or PSS1 [AT1G15110] | -
MNXR7658_i: S-Adenosyl-L-methionine:ethanolamine-phosphate N-methyltransferase | H(+) + N-methylethanolaminium phosphate(1-) + S-adenosyl-L-homocysteine ⇌ S-adenosyl-L-methionine + phosphoethanolamine | intracellular | 2.1.1.103 | PMEAMT [AT1G48600] or XPL1 [AT3G18000] | -
MNXR16953_i: S-Adenosyl-L-methionine:methylethanolamine phosphate N-methyltransferase | H(+) + S-adenosyl-L-homocysteine + N,N-dimethylethanolamine phosphate(1-) ⇌ N-methylethanolaminium phosphate(1-) + S-adenosyl-L-methionine | intracellular | 2.1.1.103 | PMEAMT [AT1G48600] or XPL1 [AT3G18000] | -
MNXR16954_i: S-Adenosyl-L-methionine:phosphodimethylethanolamine N-methyltransferase | H(+) + S-adenosyl-L-homocysteine + choline phosphate ⇌ S-adenosyl-L-methionine + N,N-dimethylethanolamine phosphate(1-) | intracellular | 2.1.1.103 | PMEAMT [AT1G48600] or XPL1 [AT3G18000] | -